Organism: Brenneria goodwinii. Proteins placed by automatic annotation (unreviewed entries).

Sub-pathway: KDO(2)-lipid A from CMP-3-deoxy-D-manno-octulosonate and lipid IV(A)
Step 3 of 4: Kdo2-lipid IVA acyltransferase (EC 2.3.1.241). Genes: lpxL (BN1221_03291, A0A0G4JY21), lpxL (BN1221_03699c, A0A0G4JZV0)
  an alpha-Kdo-(2->4)-alpha-Kdo-(2->6)-lipid IVA + a fatty acyl-[ACP] = an alpha-Kdo-(2->4)-alpha-Kdo-(2->6)-(acyl)-lipid IVA + holo-[ACP] [RHEA:69396]
Step 4 of 4: acyl-Kdo2-lipid IVA acyltransferase (EC 2.3.1.243). Genes: lpxM (BN1221_04458c, A0A0G4K191)
  an alpha-Kdo-(2->4)-alpha-Kdo-(2->6)-(acyl)-lipid IVA + a fatty acyl-[ACP] = an alpha-Kdo-(2->4)-alpha-Kdo-(2->6)-lipid A + holo-[ACP] [RHEA:69400]

Not placed at a step:
Other members. Genes: acpP (BN1221_03717, A0A0G4JZD1)

Pathway: KDO(2)-lipid A biosynthesis (glycolipid biosynthesis) in Brenneria goodwinii.
